Molybdopterin biosynthesis in Cohnella luojiensis

Class: Cofactor biosynthesis. Proteins placed by automatic annotation (unreviewed entries).

Member: molybdopterin molybdotransferase (EC 2.10.1.1). Genes: E2980_10050 (A0A4Y8LY94), E2980_00355 (A0A4Y8MBM8)
  adenylyl-molybdopterin + molybdate = Mo-molybdopterin + AMP + H(+) [RHEA:35047]
Member: GTP 3',8-cyclase (EC 4.1.99.22). Genes: moaA (E2980_02265, A0A4Y8MA83)
  GTP + AH2 + S-adenosyl-L-methionine = (8S)-3',8-cyclo-7,8-dihydroguanosine 5'-triphosphate + 5'-deoxyadenosine + L-methionine + A + H(+) [RHEA:49576]
Member: cyclic pyranopterin monophosphate synthase (EC 4.6.1.17). Genes: moaC (E2980_10060, A0A4Y8LYN4)
  (8S)-3',8-cyclo-7,8-dihydroguanosine 5'-triphosphate = cyclic pyranopterin phosphate + diphosphate [RHEA:49580]
Other members. Genes: E2980_08020 (A0A4Y8M2S6)
